Xanthomonas campestris pv. barbareae NCPPB 983

Carbohydrate-active enzymes of this genome, by CAZy family (locus or protein name [GenBank protein]).
Taxonomy ID: 461407
Lineage: cellular organisms; Bacteria; Pseudomonadati; Pseudomonadota; Gammaproteobacteria; Lysobacterales; Lysobacteraceae; Xanthomonas; Xanthomonas campestris
Glycoside Hydrolases (GH) in 12 proteins; GlycosylTransferases (GT) in 3 proteins; Carbohydrate-Binding Modules (CBM) in 2 proteins

GH3 (1): LLE68_015200 (fragment) [XFE90560.1]
GH5 (1): LLE68_000160 [WVL60898.2]
GH6 (1): LLE68_005010 [WVL61758.2]
GH10 (2): LLE68_021545 [WVL62978.2]; LLE68_021530 [XFE90566.1]
GH13 (1): LLE68_008775 [WVL62412.2]
GH30 (1): LLE68_016125 [WVL59806.2]
GH43+CBM91 (1): LLE68_015570 [WVL62920.2]
GH92 (1): LLE68_004190 [WVL62796.2]
GT2 (1): LLE68_006430 [WVL62000.2]
GT19 (1): LLE68_014630 (LpxB) [WVL59537.2]
GT84+GH189+GH94 (1): LLE68_010865 [WVL58866.2]
CBM48+GH13 (1): LLE68_002150 [WVL62773.2]